DTDP-L-rhamnose biosynthesis in Cupriavidus agavae

Class: Carbohydrate biosynthesis. Proteins placed by automatic annotation (unreviewed entries).

Member: dTDP-4-dehydrorhamnose 3,5-epimerase (EC 5.1.3.13). Genes: EV147_4675 (A0A4Q7RE09), EV147_0323 (A0A4Q7S4G0)
  dTDP-4-dehydro-6-deoxy-alpha-D-glucose = dTDP-4-dehydro-beta-L-rhamnose [RHEA:16969]
Member: dTDP-4-dehydrorhamnose reductase (EC 1.1.1.133). Genes: EV147_0321 (A0A4Q7S4F6)
  dTDP-beta-L-rhamnose + NADP(+) = dTDP-4-dehydro-beta-L-rhamnose + NADPH + H(+) [RHEA:21796]
